AGORA2 Lachnospiraceae nov ERR1022431: Purine catabolism
Organism: Lachnospiraceae nov ERR1022431
8 reactions and 5 genes.
Reactions are grouped by the subsystem they have in other AGORA2 strains.

1. 5aizc decarboxylase, EC 4.1.1.21
   5-amino-1-(5-phospho-D-ribosyl)imidazole-4-carboxylate + H+ → 5-amino-1-(5-phospho-D-ribosyl)imidazole + CO2  (cytoplasm)
   Genes: (ERR1022431.contigs.RAST.CDS.202 and unknown gene) or ERR1022431.contigs.RAST.CDS.202
   MetaNetX MNXR81638

2. Adenosine Deaminase, EC 3.5.4.4
   Adenosine + H2O + H+ → Inosine + Ammonium  (cytoplasm)
   Genes: ERR1022431.contigs.RAST.CDS.559
   Rhea 24411; KEGG R01560; MetaNetX MNXR95432

3. Purine-Nucleoside Phosphorylase (Inosine), EC 2.4.2.1, 2.4.2.15
   Inosine + phosphate ⇌ Hypoxanthine + alpha-D-Ribose 1-phosphate  (cytoplasm)
   Genes: ERR1022431.contigs.RAST.CDS.1781
   Rhea 27649; KEGG R01863; MetaNetX MNXR103347

4. Purine-Nucleoside Phosphorylase (Deoxyinosine), EC 2.4.2.1, 2.4.2.4
   Deoxyinosine + phosphate ⇌ 2-Deoxy-D-ribose 1-phosphate + Hypoxanthine  (cytoplasm)
   Genes: ERR1022431.contigs.RAST.CDS.1781
   Rhea 27753; KEGG R02748; MetaNetX MNXR103348

5. Purine-Nucleoside Phosphorylase (Deoxyadenosine), EC 2.4.2.1
   2-deoxyadenosine + phosphate ⇌ 2-Deoxy-D-ribose 1-phosphate + Adenine  (cytoplasm)
   Genes: ERR1022431.contigs.RAST.CDS.1781
   Rhea 27745; KEGG R02557; MetaNetX MNXR103344

6. Purine-Nucleoside Phosphorylase (Deoxyguanosine), EC 2.4.2.1, 2.4.2.4
   Deoxyguanosine + phosphate ⇌ 2-Deoxy-D-ribose 1-phosphate + Guanine  (cytoplasm)
   Genes: ERR1022431.contigs.RAST.CDS.1781
   Rhea 27741; KEGG R01969; MetaNetX MNXR103346

7. Purine-Nucleoside Phosphorylase (Guanosine), EC 2.4.2.1, 2.4.2.15
   Guanosine + phosphate ⇌ Guanine + alpha-D-Ribose 1-phosphate  (cytoplasm)
   Genes: ERR1022431.contigs.RAST.CDS.1781
   Rhea 13236; KEGG R02147; MetaNetX MNXR103345

8. xanthine phosphoribosyltransferase, EC 2.4.2.22, 2.4.2.8
   5-Phospho-alpha-D-ribose 1-diphosphate + Xanthine → Diphosphate + Xanthosine 5-phosphate  (cytoplasm)
   Genes: ERR1022431.contigs.RAST.CDS.3406 or ERR1022431.contigs.RAST.CDS.1125
   KEGG R02142; MetaNetX MNXR105243